EMBL GEMs Spirosoma montaniterrae DY10: Carbohydrates and related molecules
Organism: Spirosoma montaniterrae DY10
8 reactions and 7 genes.
The model file names no subsystems; reactions are grouped by the subsystem or pathway that their identifiers have in BiGG, VMH, KEGG or MetaCyc, so a group may be only a fragment of its pathway.

- H2O + NAD+ + Propanal => 2 H+ + NADH + Propionate (n-C3:0) in the cytosol. Aldehyde dehydrogenase  propanal  NAD, encoded by WP_077129809.1 or WP_077131314.1.
- H2O + NAD+ + Aminoacetaldehyde => Glycine + H+ + NADH in the cytosol. Aldehyde dehydrogenase  aminoacetaldehyde  NAD, encoded by WP_077129809.1 or WP_077131314.1.
- H2O + NAD+ + Hexanal => 2 H+ + Hexanoate (n-C6:0) + NADH in the cytosol. Aldehyde dehydrogenase  hexanal  NAD (EC 1.2.1.3, 1.2.1.36, 1.2.1.48), encoded by WP_077129809.1 or WP_077131314.1.
- L-Arabinose + H+ + NADPH <=> NADP+ + L Arabinitol in the cytosol. Arabinose reductase (EC 1.1.1.2, 1.1.1.21), encoded by WP_083733035.1.
- H2O + Formamide => Formate + Ammonium in the cytosol. FORAMD (EC 3.5.1.49), encoded by WP_077131580.1.
- ATP + D Gluconate => 6-Phospho-D-gluconate + ADP + H+ in the cytosol. Gluconokinase (EC 2.7.1.12), encoded by WP_077129528.1.
- 2 H2O + Dextrin => 2 D-Glucose in the cytosol. Maltodextrin glucosidase  dextrin, encoded by WP_077132090.1.
- Beta D glucose 6 phosphate <=> Beta D Glucose 1 phosphate in the cytosol. B phosphoglucomutase (EC 5.4.2.6), encoded by WP_077130713.1.

Genes: WP_077129809.1, WP_077131314.1, WP_083733035.1, WP_077131580.1, WP_077129528.1, WP_077132090.1, WP_077130713.1